L-cysteine biosynthesis in Acetanaerobacterium elongatum

Class: Amino-acid biosynthesis. Proteins placed by automatic annotation (unreviewed entries).

Sub-pathway: L-cysteine from L-serine
Step 1 of 2: serine O-acetyltransferase (EC 2.3.1.30). Genes: SAMN05192585_1037 (A0A1G9V0L7)
  L-serine + acetyl-CoA = O-acetyl-L-serine + CoA [RHEA:24560]
Step 2 of 2: cysteine synthase (EC 2.5.1.47). Genes: SAMN05192585_10549 (A0A1G9W6F7)
  O-acetyl-L-serine + hydrogen sulfide = L-cysteine + acetate [RHEA:14829]
